GMP biosynthesis in Rhodotorula toruloides

Class: Purine metabolism. Proteins placed by automatic annotation (unreviewed entries).

Sub-pathway: GMP from XMP (L-Gln route)
Step 1 of 1: GMP synthase (glutamine-hydrolyzing) (EC 6.3.5.2). Genes: FGENESH: predicted gene_8.59 (BN2166_0042040, A0A0K3CHF7)
  XMP + L-glutamine + ATP + H2O = GMP + L-glutamate + AMP + diphosphate + 2 H(+) [RHEA:11680]
